One subsystem of EMBL GEMs Thermoflexus hugenholtzii JAD2, a genome-scale metabolic model of Thermoflexus hugenholtzii JAD2: 3 reactions and 3 genes.
The model file names no subsystems; reactions are grouped by the subsystem or pathway that their identifiers have in BiGG, VMH, KEGG or MetaCyc, so a group may be only a fragment of its pathway.

- Two linked disacharide tetrapeptide and tripeptide murein units (uncrosslinked, middle of chain) → N-Acetyl-D-glucosamine(anhydrous)N-Acetylmuramyl-tripeptide + N-Acetyl-D-glucosamine(anhydrous)N-Acetylmuramyl-tetrapeptide in the periplasm. Murein lytic transglycosylase (murein4p3p) (periplasm), encoded by CFB18_RS08560 or CFB18_RS10940 or CFB18_RS11195.
- N-Acetyl-D-glucosamine(anhydrous)N-Acetylmuramyl-tripeptide + H2O → L-alanine-D-glutamate-meso-2,6-diaminoheptanedioate + N-Acetyl-D-glucosamine(anhydrous)N-Acetylmuramic acid in the periplasm. N-Acetyl-D-glucosamine(anhydrous)N-Acetylmuramyl-tripeptide amidase (periplasm), no gene assigned.
- N-Acetyl-D-glucosamine(anhydrous)N-Acetylmuramyl-tetrapeptide + H2O → D-Alanine + N-Acetyl-D-glucosamine(anhydrous)N-Acetylmuramyl-tripeptide in the periplasm. N-Acetyl-D-glucosamine(anhydrous)N-Acetylmuramyl-tetrapeptide L,D-carboxypeptidase (periplasmic), no gene assigned.

Genes: CFB18_RS08560, CFB18_RS10940, CFB18_RS11195

Subsystem: Murein Recycling